spermidine biosynthesis I

Organism: Quercus suber
Source: CorkoakCyc enzyme list, placed on PMN pathways by enzyme name (computationally predicted pathway/genome database)

Steps:
1. S-adenosyl-L-methionine + H+ => S-adenosyl 3-(methylsulfanyl)propylamine + CO2 (EC 4.1.1.50; SAMDECARB-RXN)
   enzyme: S-adenosylmethionine decarboxylase, encoded by LOC112009965, LOC112010935, LOC111983796, LOC112031754, LOC112000936, LOC112015969
2. putrescine + S-adenosyl 3-(methylsulfanyl)propylamine => H+ + spermidine + S-methyl-5'-thioadenosine (EC 2.5.1.16; SPERMIDINESYN-RXN)
   enzyme: spermidine synthase, encoded by LOC112020179, LOC112025967, LOC112008627, LOC112013607, LOC112015193

Genes (11): LOC112009965, LOC112010935, LOC111983796, LOC112031754, LOC112000936, LOC112015969, LOC112020179, LOC112025967, LOC112008627, LOC112013607, LOC112015193

Identifier: BSUBPOLYAMSYN-PWY
Synonyms: arginine degradation to spermidine; spermidine biosynthesis
Pathway class: Spermidine Biosynthesis
Part of: L-methionine salvage cycle I (bacteria and plants); superpathway of polyamine biosynthesis II; superpathway of polyamine biosynthesis
Linked pathways: putrescine -> putrescine biosynthesis I -> putrescine biosynthesis III; S-adenosyl-L-methionine -> S-adenosyl-L-methionine biosynthesis
Evidence in the reference record: experimental

Summary (from the reference record of this pathway):
General Information: The polyamines (the most common of which are putrescine, spermidine and spermine) are a group of positively charged organic polycations that are involved in many biological processes, including binding to nucleic acids, stabilizing membranes, and stimulating several enzymes. In plants, polyamines have been involved in senescence and morphogenesis [PMID 11537482]. Their specific molecular functions in vivo are however not yet fully understood. putrescine and spermidine are found in all life forms, and spermine is found mostly in eukaryotes. spermidine is formed by the addition of a propylamine moiety to putrescine, catalyzed by an aminopropyltransferase termed spermidine synthase. The propylamine group is transferred from S-adenosyl 3-(methylthio)propylamine, which is produced by the action of the pyruvoyl-containing enzyme adenosylmethionine decarboxylase. The other product of the aminopropyltransferase reaction is S-methyl-5'-thioadenosine (MTA), which is recycled back to L-methionine.
